Carbohydrate-active enzymes of one genome, by CAZy family (locus or protein name [GenBank protein]).
Glycoside Hydrolases (GH) in 52 proteins; GlycosylTransferases (GT) in 50 proteins; Polysaccharide Lyases (PL) in 3 proteins; Carbohydrate Esterases (CE) in 3 proteins; Carbohydrate-Binding Modules (CBM) in 8 proteins

GH1 (6): C1N58_10455 [XIH68514.1]; C1N58_13315 [XIH69036.1]; C1N58_17575 [XIH69789.1]; C1N58_09840 [XIH68396.1]; C1N58_01190 [XIH66843.1]; C1N58_21710 [XIH70739.1]
GH2 (1): C1N58_16130 (LacZ) [XIH69541.1]
GH3 (3): C1N58_10160 [XIH68455.1]; C1N58_11400 [XIH68692.1]; C1N58_07615 [XIH67998.1]
GH4 (1): C1N58_00950 [XIH66801.1]
GH8 (1): C1N58_17225 [XIH69725.1]
GH10 (1): C1N58_15945 [XIH70522.1]
GH13 (3): C1N58_06000 [XIH67693.1]; C1N58_08800 (TreY) [XIH68213.1]; C1N58_19200 [XIH70085.1]
GH15 (2): C1N58_21235 [XIH70652.1]; C1N58_11435 [XIH68699.1]
GH20 (1): C1N58_15445 [XIH69418.1]
GH23 (5): C1N58_09955 [XIH68419.1]; C1N58_00930 [XIH66798.1]; C1N58_02710 [XIH67105.1]; C1N58_14665 [XIH69284.1]; C1N58_02515 [XIH67072.1]
GH23+CBM50+CBM50 (1): C1N58_13790 [XIH69124.1]
GH24 (4): C1N58_20580 [XIH70340.1]; C1N58_13475 [XIH69065.1]; C1N58_12460 [XIH68877.1]; C1N58_02395 [XIH67050.1]
GH28 (2): C1N58_12220 [XIH70482.1]; C1N58_16170 [XIH69549.1]
GH31 (2): C1N58_20200 [XIH70272.1]; C1N58_00625 [XIH66748.1]
GH32 (1): C1N58_16110 [XIH70524.1]
GH33 (1): C1N58_21530 [XIH70705.1]
GH37 (2): C1N58_09915 (TreA) [XIH68411.1]; C1N58_00830 (TreF) [XIH66784.1]
GH43 (1): C1N58_14250 [XIH69207.1]
GH51 (1): C1N58_04360 [XIH67403.1]
GH73 (1): C1N58_10285 (FlgJ) [XIH68480.1]
GH77 (2): C1N58_07810 [XIH68032.1]; C1N58_19175 [XIH70081.1]
GH102 (1): C1N58_01390 [XIH66875.1]
GH103 (1): C1N58_01740 [XIH66937.1]
GH127 (1): C1N58_03130 [XIH67182.1]
GH186 (3): C1N58_04225 (MdoD) [XIH67379.1]; C1N58_20305 [XIH70292.1]; C1N58_10440 (MdoG) [XIH68511.1]
GT1 (2): C1N58_22000 [XIH70789.1]; C1N58_14180 [XIH69194.1]
GT2 (14): C1N58_18125 [XIH69888.1]; C1N58_04820 [XIH67490.1]; C1N58_06040 [XIH67701.1]; C1N58_10755 [XIH68569.1]; C1N58_15065 [XIH69355.1]; C1N58_15900 [XIH69498.1]; C1N58_06035 [XIH67700.1]; C1N58_15890 [XIH69496.1]; C1N58_04765 [XIH67479.1]; C1N58_04770 [XIH67480.1]; C1N58_10435 [XIH68510.1]; C1N58_21430 [XIH70687.1]; C1N58_17245 (BcsA) [XIH69729.1]; C1N58_18105 [XIH69884.1]
GT4 (5): C1N58_18155 [XIH69894.1]; C1N58_04775 [XIH67481.1]; C1N58_18115 [XIH69886.1]; C1N58_04790 [XIH67484.1]; C1N58_18140 [XIH69891.1]
GT5 (1): C1N58_19130 [XIH70073.1]
GT9 (5): C1N58_18150 [XIH69893.1]; C1N58_18170 [XIH69897.1]; C1N58_18165 [XIH69896.1]; C1N58_18130 [XIH69889.1]; C1N58_18120 (RfaQ) [XIH69887.1]
GT19 (1): C1N58_13915 [XIH69143.1]
GT20 (2): C1N58_09425 [XIH70456.1]; C1N58_06235 [XIH67739.1]
GT26 (1): C1N58_17090 [XIH70537.1]
GT28 (1): C1N58_14350 (MurG) [XIH69226.1]
GT30 (1): C1N58_18110 [XIH69885.1]
GT35 (3): C1N58_19135 [XIH70074.1]; C1N58_07805 [XIH68031.1]; C1N58_19170 [XIH70080.1]
GT51 (4): C1N58_19260 [XIH70096.1]; C1N58_15730 [XIH69468.1]; C1N58_14070 (MrcB) [XIH69174.1]; C1N58_02825 [XIH67127.1]
GT56 (1): C1N58_17100 [XIH69701.1]
GT81 (1): C1N58_05860 [XIH67666.1]
GT83 (1): C1N58_21415 [XIH70684.1]
GT112 (1): C1N58_21215 [XIH70650.1]
GT119 (2): C1N58_12080 [XIH70477.1]; C1N58_14355 [XIH69227.1]
GT120 (1): C1N58_17095 [XIH69700.1]
GT121 (1): C1N58_18160 [XIH69895.1]
GT122 (1): C1N58_04760 [XIH67478.1]
GTnc (1): C1N58_07580 [XIH67991.1]
PL1 (1): C1N58_07995 [XIH68065.1]
PL4 (1): C1N58_08000 [XIH68066.1]
PL38 (1): C1N58_14005 [XIH69161.1]
CE4 (1): C1N58_13745 (PuuE) [XIH69117.1]
CE9 (1): C1N58_11930 [XIH68790.1]
CE11 (1): C1N58_14320 (LpxC) [XIH69220.1]
CBM48+GH13 (4): C1N58_19120 [XIH70071.1]; C1N58_19115 [XIH70070.1]; C1N58_08805 (GlgX) [XIH68214.1]; C1N58_08795 (TreZ) [XIH68212.1]
CBM50 (2): C1N58_06425 [XIH67775.1]; C1N58_01670 [XIH66927.1]
CBM50+CBM50 (1): C1N58_19975 [XIH70228.1]

The entry described above is Pantoea sp. SGAir0180.